Valine, leucine, and isoleucine metabolism in Butyricicoccus pullicaecorum 1 2
Subsystem of AGORA2 Butyricicoccus pullicaecorum 1 2, a genome-scale metabolic model of Butyricicoccus pullicaecorum 1 2, version 2.01. It holds 25 reactions and 16 genes.

reaction | equation | compartment | EC | gene rule | PMID
ACOADH2: acyl-CoA dehydrogenase (Isobutiryl-CoA) | 2 isobutyryl-CoA(4-) + O2 -> 2 2-Methylprop-2-enoyl-CoA + 2 H2O | cytosol | 1.3.8.1 | g.31101.CDS.527 or g.31101.CDS.2644 or g.31101.CDS.782 | -
DHAD1: dihydroxy-acid dehydratase (2,3-dihydroxy-3-methylbutanoate) | (R)-2,3-Dihydroxy-3-methylbutanoate -> 3-methyl-2-oxobutanoate + H2O | cytosol | 4.2.1.9 | 1203606.4.1902.peg | -
3MOBS: 3-methyl-2-oxobutanoate synthase | 3-Carboxy-3-hydroxy-4-methylpentanoate + CoA + H+ <-> 3-methyl-2-oxobutanoate + Acetyl-CoA + H2O | cytosol | 2.3.3.13, 4.1.3.12 | 1203606.4.384.peg | -
VALTA: Valine Transaminase | 2-Oxoglutarate + L-valine <-> 3-methyl-2-oxobutanoate + L-glutamate | cytosol | 2.6.1.42, 2.6.1.6 | 1203606.4.2109_18.peg | -
ILETA: Isoleucine Transaminase | 2-Oxoglutarate + L-isoleucine <-> 3-methyl-2-oxopentanoate + L-glutamate | cytosol | 2.6.1.42 | 1203606.4.2109_18.peg | -
OIVD3: 2-oxoisovalerate dehydrogenase (acylating; 3-methyl-2-oxopentanoate) | 3-methyl-2-oxopentanoate + CoA + NAD+ -> 2-methylbutanoyl-CoA(4-) + CO2 + NADH | cytosol | 1.2.1.25 | - | -
ACOAD20: (S)-2-methylbutanoyl-CoA:oxygen 2,3-oxidoreductase | 2 2-methylbutanoyl-CoA(4-) + O2 -> 2 2-methylcrotonoyl-CoA(4-) + 2 H2O | cytosol | 1.3.8.1 | g.31101.CDS.527 or g.31101.CDS.2644 or g.31101.CDS.782 | -
LEUTA: Leucine Transaminase | 2-Oxoglutarate + L-leucine <-> 4-methyl-2-oxopentanoate + L-glutamate | cytosol | 2.6.1.42, 2.6.1.6, 2.6.1.67 | 1203606.4.2109_18.peg | -
OIVD1r: 2-oxoisovalerate dehydrogenase (acylating; 4-methyl-2-oxopentaoate) | 4-methyl-2-oxopentanoate + CoA + NAD+ <-> CO2 + Isovaleryl-CoA + NADH | cytosol | 1.2.1.25 | - | -
IPMD2: (2R,3S)-3-methylmalate:NAD+ oxidoreductase | D-erythro-3-Methylmalate + NAD+ -> 2-Oxobutanoate + CO2 + NADH | cytosol | - | 1203606.4.381.peg | -
ACHBPL: (S)-2-Aceto-2-hydroxybutanoate pyruvate-lyase (carboxylating) | 2-Oxobutanoate + Hydroxy ethyl Thiamin diphosphate <-> (S)-2-Aceto-2-hydroxybutanoate + Thiamine diphosphate | cytosol | 2.2.1.6 | 1203606.4.1904_7.peg or 1203606.4.1905_6.peg | -
2AHBUTI: (S)-2-Aceto-2-hydroxybutanoate isomerase | (S)-2-Aceto-2-hydroxybutanoate <-> (R)-3-Hydroxy-3-methyl-2-oxopentanoate | cytosol | 1.1.1.86, 5.4.99.3 | g.31101.CDS.1714 or g.31101.CDS.1714 | -
23DHMPO: (R)-2,3-Dihydroxy-3-methylpentanoate:NADP+ oxidoreductase | (R)-2,3-Dihydroxy-3-methylpentanoate + NADP+ <-> (R)-3-Hydroxy-3-methyl-2-oxopentanoate + H+ + NADPH | cytosol | 1.1.1.86 | g.31101.CDS.1714 or g.31101.CDS.1714 | -
KARA2: ketol-acid reductoisomerase (2-Acetolactate) | (S)-2-Aceto-2-hydroxybutanoate + H+ + NADPH <-> (R)-2,3-Dihydroxy-3-methylpentanoate + NADP+ | cytosol | 1.1.1.86 | 1203606.4.1903.peg | -
DHAD2: Dihydroxy-acid dehydratase (2,3-dihydroxy-3-methylpentanoate) | (R)-2,3-Dihydroxy-3-methylpentanoate -> 3-methyl-2-oxopentanoate + H2O | cytosol | 4.2.1.9 | 1203606.4.1902.peg | -
ACLS_a: pyruvatethiamin diphosphate acetaldehydetransferase | H+ + Pyruvate + Thiamine diphosphate -> CO2 + Hydroxy ethyl Thiamin diphosphate | cytosol | 2.2.1.6 | 1203606.4.peg.1904 or 1203606.4.peg.1905 | -
ACLS_b: 2-Acetolactate pyruvate-lyase (carboxylating) | (S)-2-Acetolactate + Thiamine diphosphate <-> Hydroxy ethyl Thiamin diphosphate + Pyruvate | cytosol | 2.2.1.6 | 1203606.4.1904_7.peg or 1203606.4.1905_6.peg | -
IPMDr: 3-isopropylmalate dehydrogenase (EC 1.1.1.85) | 3-Carboxy-2-hydroxy-4-methylpentanoate + NAD+ <-> 3-Carboxy-4-methyl-2-oxopentanoate + H+ + NADH | cytosol | 1.1.1.85 | 1203606.4.381.peg | -
OMCDC: 2-Oxo-4-methyl-3-carboxypentanoate decarboxylation | 3-Carboxy-4-methyl-2-oxopentanoate + H+ -> 4-methyl-2-oxopentanoate + CO2 | cytosol | 1.1.1.85 | - | -
IPPMIa: 3-isopropylmalate dehydratase | 3-Carboxy-2-hydroxy-4-methylpentanoate <-> 2-Isopropylmaleate + H2O | cytosol | 4.2.1.33 | 1203606.4.382_16.peg or 1203606.4.383_15.peg | -
IPPMIb: 2-isopropylmalate hydratase | 2-Isopropylmaleate + H2O <-> 3-Carboxy-3-hydroxy-4-methylpentanoate | cytosol | 4.2.1.33 | 1203606.4.382_16.peg or 1203606.4.383_15.peg | -
KARA1: ketol-acid reductoisomerase (2,3-dihydroxy-3-methylbutanoate) | (R)-2,3-Dihydroxy-3-methylbutanoate + NADP+ <-> (S)-2-Acetolactate + H+ + NADPH | cytosol | 1.1.1.86 | 1203606.4.1903.peg | -
ALACI: (S)-2-Acetolactate isomerase | (S)-2-Acetolactate <-> 2-Oxo-3-hydroxyisovalerate | cytosol | 5.4.99.3, 1.1.1.86 | 1203606.4.1903.peg | -
KARA3: ketol-acid reductoisomerase (2,3-dihydroxy-3-methylbutanoate) | (R)-2,3-Dihydroxy-3-methylbutanoate + NADP+ <-> 2-Oxo-3-hydroxyisovalerate + H+ + NADPH | cytosol | 1.1.1.86 | 1203606.4.1903.peg | -
MACCOAT: 2-Methylacetyl-CoA thiolase | 2-methylacetoacetyl-CoA(4-) + CoA -> Acetyl-CoA + Propanoyl-CoA | cytosol | 2.3.1.16 | g.31101.CDS.392 | -

Genes: g.31101.CDS.1714, 1203606.4.384.peg, 1203606.4.1904_7.peg, 1203606.4.1905_6.peg, 1203606.4.peg.1904, 1203606.4.peg.1905, g.31101.CDS.527, g.31101.CDS.2644, g.31101.CDS.782, 1203606.4.1903.peg, 1203606.4.1902.peg, 1203606.4.2109_18.peg, 1203606.4.381.peg, 1203606.4.382_16.peg, 1203606.4.383_15.peg, g.31101.CDS.392